Cell Envelope Biosynthesis in Luteipulveratus mongoliensis MN07 A0370
Subsystem of EMBL GEMs Luteipulveratus mongoliensis MN07 A0370, a genome-scale metabolic model of Luteipulveratus mongoliensis MN07 A0370. It holds 110 reactions and 49 genes.
The model file names no subsystems; reactions are grouped by the subsystem or pathway that their identifiers have in BiGG, VMH, KEGG or MetaCyc, so a group may be only a fragment of its pathway.

- Acetoacetyl-ACP + H+ + NADPH ⇌ (3R)-3-Hydroxyacyl-[acyl-carrier protein] + NADP+ in the cytosol. 3-oxoacyl-[acyl-carrier-protein] reductase (n-C4:0) (EC 1.1.1.100), encoded by WP_052590402.1 or WP_052590918.1 or WP_052594983.1 or WP_052594985.1.
- (3R)-3-Hydroxyacyl-[acyl-carrier protein] → But-2-enoyl-[acyl-carrier protein] + H2O in the cytosol. 3-hydroxyacyl-[acyl-carrier-protein] dehydratase (n-C4:0) (EC 4.2.1.58), no gene assigned.
- But-2-enoyl-[acyl-carrier protein] + H+ + NADH → Butyryl-ACP (n-C4:0ACP) + NAD+ in the cytosol. Enoyl-[acyl-carrier-protein] reductase (NADH) (n-C4:0) (EC 2.3.1.-), no gene assigned.
- Butyryl-ACP (n-C4:0ACP) + H+ + Malonyl-[acyl-carrier protein] → 3-Oxohexanoyl-[acyl-carrier protein] + Acyl carrier protein + CO2 in the cytosol. 3-oxoacyl-[acyl-carrier-protein] synthase (n-C6:0) (EC 2.3.1.86), encoded by WP_052590408.1 or WP_052592092.1.
- 3-Oxohexanoyl-[acyl-carrier protein] + H+ + NADPH ⇌ (R)-3-Hydroxyhexanoyl-[acyl-carrier protein] + NADP+ in the cytosol. 3-oxoacyl-[acyl-carrier-protein] reductase (n-C6:0) (EC 2.3.1.86), encoded by WP_052590402.1 or WP_052590918.1 or WP_052594983.1 or WP_052594985.1.
- (R)-3-Hydroxyhexanoyl-[acyl-carrier protein] → H2O + Trans-Hex-2-enoyl-[acyl-carrier protein] in the cytosol. 3-hydroxyacyl-[acyl-carrier-protein] dehydratase (n-C6:0) (EC 4.2.1.59), no gene assigned.
- H+ + NADPH + Trans-Hex-2-enoyl-[acyl-carrier protein] → Hexanoyl-ACP (n-C6:0ACP) + NADP+ in the cytosol. Enoyl-[acyl-carrier-protein] reductase (NADPH) (n-C6:0) (EC 2.3.1.86), no gene assigned.
- H+ + Hexanoyl-ACP (n-C6:0ACP) + Malonyl-[acyl-carrier protein] → 3-Oxooctanoyl-[acyl-carrier protein] + Acyl carrier protein + CO2 in the cytosol. 3-oxoacyl-[acyl-carrier-protein] synthase (n-C8:0) (EC 2.3.1.86), encoded by WP_052590408.1 or WP_052592092.1.
- 3-Oxooctanoyl-[acyl-carrier protein] + H+ + NADPH ⇌ (R)-3-Hydroxyoctanoyl-[acyl-carrier protein] + NADP+ in the cytosol. 3-oxoacyl-[acyl-carrier-protein] reductase (n-C8:0) (EC 2.3.1.86), encoded by WP_052590402.1 or WP_052590918.1 or WP_052594983.1 or WP_052594985.1.
- Acyl carrier protein + ATP + Tetradecanoate (n-C14:0) → AMP + Myristoyl-ACP (n-C14:0ACP) + Diphosphate in the cytosol. Acyl-[acyl-carrier-protein] synthetase (n-C14:0) (EC 6.2.1.20), encoded by WP_052593787.1.
- H+ + Malonyl-[acyl-carrier protein] + Myristoyl-ACP (n-C14:0ACP) → 3-Oxohexadecanoyl-[acyl-carrier protein] + Acyl carrier protein + CO2 in the cytosol. 3-oxoacyl-[acyl-carrier-protein] synthase (n-C16:0) (EC 2.3.1.86), encoded by WP_052590408.1 or WP_052592092.1.
- 3-Oxohexadecanoyl-[acyl-carrier protein] + H+ + NADPH ⇌ R-3-hydroxypalmitoyl-[acyl-carrier protein] + NADP+ in the cytosol. 3-oxoacyl-[acyl-carrier-protein] reductase (n-C16:0) (EC 2.3.1.86), encoded by WP_052590402.1 or WP_052590918.1 or WP_052594983.1 or WP_052594985.1.
- R-3-hydroxypalmitoyl-[acyl-carrier protein] → H2O + Trans-Hexadec-2-enoyl-[acyl-carrier protein] in the cytosol. 3-hydroxyacyl-[acyl-carrier-protein] dehydratase (n-C16:0) (EC 4.2.1.59), no gene assigned.
- H+ + NADH + Trans-Hexadec-2-enoyl-[acyl-carrier protein] → NAD+ + Palmitoyl-ACP (n-C16:0ACP) in the cytosol. Enoyl-[acyl-carrier-protein] reductase (NADH) (n-C16:0) (EC 1.3.1.9), no gene assigned.
- H+ + Malonyl-[acyl-carrier protein] + Palmitoyl-ACP (n-C16:0ACP) → 3-Oxooctadecanoyl-[acyl-carrier protein] + Acyl carrier protein + CO2 in the cytosol. 3-oxoacyl-[acyl-carrier-protein] synthase (n-C18:0) (EC 2.3.1.41), encoded by WP_052590408.1 or WP_052592092.1.
- 3-Oxooctadecanoyl-[acyl-carrier protein] + H+ + NADPH ⇌ (R)-3-Hydroxyoctadecanoyl-[acyl-carrier protein] + NADP+ in the cytosol. 3-oxoacyl-[acyl-carrier-protein] reductase (n-C18:0) (EC 1.1.1.100), encoded by WP_052590402.1 or WP_052590918.1 or WP_052594983.1 or WP_052594985.1.
- (R)-3-Hydroxyoctadecanoyl-[acyl-carrier protein] → H2O + Trans-octadec-2-enoyl-[acyl-carrier protein] in the cytosol. 3-hydroxyacyl-[acyl-carrier-protein] dehydratase (n-C18:0) (EC 4.2.1.61), no gene assigned.
- H+ + NADH + Trans-octadec-2-enoyl-[acyl-carrier protein] → NAD+ + Octadecanoyl-ACP (n-C18:0ACP) in the cytosol. Enoyl-[acyl-carrier-protein] reductase (NADH) (n-C18:0) (EC 1.3.1.9), no gene assigned.
- Acyl carrier protein + ATP + Tetradecenoate (n-C14:1) → AMP + Diphosphate + Cis-tetradec-7-enoyl-[acyl-carrier protein] (n-C14:1) in the cytosol. Acyl-[acyl-carrier-protein] synthetase  (n-C14:1) (EC 6.2.1.20), encoded by WP_052593787.1.
- H+ + Malonyl-[acyl-carrier protein] + Cis-tetradec-7-enoyl-[acyl-carrier protein] (n-C14:1) → 3-oxo-cis-palm-9-eoyl-[acyl-carrier protein] + Acyl carrier protein + CO2 in the cytosol. 3-oxoacyl-[acyl-carrier-protein] synthase (n-C16:1) (EC 2.3.1.41), encoded by WP_052590408.1 or WP_052592092.1.
- 3-oxo-cis-palm-9-eoyl-[acyl-carrier protein] + H+ + NADPH → (R)-3-hydroxy-cis-palm-9-eoyl-[acyl-carrier protein] + NADP+ in the cytosol. 3-oxoacyl-[acyl-carrier-protein] reductase (n-C16:1) (EC 1.1.1.100), encoded by WP_052590402.1 or WP_052590918.1 or WP_052594983.1 or WP_052594985.1.
- (R)-3-hydroxy-cis-palm-9-eoyl-[acyl-carrier protein] → H2O + Trans-3-cis-9-palmitoleoyl-[acyl-carrier protein] in the cytosol. 3-hydroxyacyl-[acyl-carrier-protein] dehydratase (n-C16:1) (EC 4.2.1.61), no gene assigned.
- H+ + NADPH + Trans-3-cis-9-palmitoleoyl-[acyl-carrier protein] → Cis-hexadec-9-enoyl-[acyl-carrier protein] (n-C16:1) + NADP+ in the cytosol. Enoyl-[acyl-carrier-protein] reductase (NADPH) (n-C16:1) (EC 1.3.1.10), no gene assigned.
- H+ + Cis-hexadec-9-enoyl-[acyl-carrier protein] (n-C16:1) + Malonyl-[acyl-carrier protein] → 3-oxo-cis-vacc-11-enoyl-[acyl-carrier protein] + Acyl carrier protein + CO2 in the cytosol. 3-oxoacyl-[acyl-carrier-protein] synthase (n-C18:1) (EC 2.3.1.179), encoded by WP_052590408.1 or WP_052592092.1.
- 3-oxo-cis-vacc-11-enoyl-[acyl-carrier protein] + H+ + NADPH → (R)-3-hydroxy-cis-vacc-11-enoyl-[acyl-carrier protein] + NADP+ in the cytosol. 3-oxoacyl-[acyl-carrier-protein] reductase (n-C18:1) (EC 1.1.1.100), encoded by WP_052590402.1 or WP_052590918.1 or WP_052594983.1 or WP_052594985.1.
- (R)-3-hydroxy-cis-vacc-11-enoyl-[acyl-carrier protein] → H2O + Trans-3-cis-11-vacceoyl-[acyl-carrier protein] in the cytosol. 3-hydroxyacyl-[acyl-carrier-protein] dehydratase (n-C18:1) (EC 4.2.1.61), no gene assigned.
- H+ + NADPH + Trans-3-cis-11-vacceoyl-[acyl-carrier protein] → NADP+ + Cis-octadec-11-enoyl-[acyl-carrier protein] (n-C18:1) in the cytosol. Enoyl-[acyl-carrier-protein] reductase (NADPH) (n-C18:1) (EC 1.3.1.10), no gene assigned.
- Acyl carrier protein + ATP + Hexadecanoate (n-C16:0) → AMP + Palmitoyl-ACP (n-C16:0ACP) + Diphosphate in the cytosol. Acyl-[acyl-carrier-protein] synthetase  (n-C16:0) (EC 6.2.1.20), encoded by WP_052593787.1.
- Acyl carrier protein + ATP + Hexadecenoate (n-C16:1) → AMP + Cis-hexadec-9-enoyl-[acyl-carrier protein] (n-C16:1) + Diphosphate in the cytosol. Acyl-[acyl-carrier-protein] synthetase  (n-C16:1), encoded by WP_052593787.1.
- Acyl carrier protein + ATP + Octadecenoate (n-C18:1) → AMP + Cis-octadec-11-enoyl-[acyl-carrier protein] (n-C18:1) + Diphosphate in the cytosol. Acyl-[acyl-carrier-protein] synthetase  (n-C18:1), encoded by WP_052593787.1.
- Acyl carrier protein + ATP + Octadecanoate (n-C18:0) → AMP + Octadecanoyl-ACP (n-C18:0ACP) + Diphosphate in the cytosol. Acyl-[acyl-carrier-protein] synthetase  (n-C18:0) (EC 6.2.1.20), encoded by WP_052593787.1.
- Acyl carrier protein + ATP + Dodecanoate (n-C12:0) → AMP + Dodecanoyl-ACP (n-C12:0ACP) + Diphosphate in the cytosol. Acyl-[acyl-carrier-protein] synthetase  (n-C12:0) (EC 6.2.1.), encoded by WP_052593787.1.
- Dodecanoyl-ACP (n-C12:0ACP) + H+ + Malonyl-[acyl-carrier protein] → 3-Oxotetradecanoyl-[acyl-carrier protein] + Acyl carrier protein + CO2 in the cytosol. 3-oxoacyl-[acyl-carrier-protein] synthase (n-C14:0) (EC 2.3.1.86), encoded by WP_052590408.1 or WP_052592092.1.
- 3-Oxotetradecanoyl-[acyl-carrier protein] + H+ + NADPH ⇌ (R)-3-Hydroxytetradecanoyl-[acyl-carrier protein] + NADP+ in the cytosol. 3-oxoacyl-[acyl-carrier-protein] reductase (n-C14:0) (EC 2.3.1.86), encoded by WP_052590402.1 or WP_052590918.1 or WP_052594983.1 or WP_052594985.1.
- Acyl carrier protein + ATP + Decanoate (n-C10:0) → AMP + Decanoyl-ACP (n-C10:0ACP) + Diphosphate in the cytosol. Acyl-[acyl-carrier-protein] synthetase  (n-C10:0) (EC 6.2.1.20), encoded by WP_052593787.1.
- Decanoyl-ACP (n-C10:0ACP) + H+ + Malonyl-[acyl-carrier protein] → 3-Oxododecanoyl-[acyl-carrier protein] + Acyl carrier protein + CO2 in the cytosol. 3-oxoacyl-[acyl-carrier-protein] synthase (n-C12:0) (EC 2.3.1.86), encoded by WP_052590408.1 or WP_052592092.1.
- 3-Oxododecanoyl-[acyl-carrier protein] + H+ + NADPH ⇌ (R)-3-Hydroxydodecanoyl-[acyl-carrier protein] + NADP+ in the cytosol. 3-oxoacyl-[acyl-carrier-protein] reductase (n-C12:0) (EC 2.3.1.86), encoded by WP_052590402.1 or WP_052590918.1 or WP_052594983.1 or WP_052594985.1.
- Acyl carrier protein + ATP + Octanoate (n-C8:0) → AMP + Octanoyl-ACP (n-C8:0ACP) + Diphosphate in the cytosol. Acyl-[acyl-carrier-protein] synthetase  (n-C8:0) (EC 6.2.1.), encoded by WP_052593787.1.
- H+ + Malonyl-[acyl-carrier protein] + Octanoyl-ACP (n-C8:0ACP) → 3-Oxodecanoyl-[acyl-carrier protein] + Acyl carrier protein + CO2 in the cytosol. 3-oxoacyl-[acyl-carrier-protein] synthase (n-C10:0) (EC 2.3.1.86), encoded by WP_052590408.1 or WP_052592092.1.
- 3-Oxodecanoyl-[acyl-carrier protein] + H+ + NADPH ⇌ (R)-3-Hydroxydecanoyl-[acyl-carrier protein] + NADP+ in the cytosol. 3-oxoacyl-[acyl-carrier-protein] reductase (n-C10:0) (EC 2.3.1.86), encoded by WP_052590402.1 or WP_052590918.1 or WP_052594983.1 or WP_052594985.1.
- (R)-3-Hydroxydecanoyl-[acyl-carrier protein] → H2O + Trans-Dec-2-enoyl-[acyl-carrier protein] in the cytosol. 3-hydroxyacyl-[acyl-carrier-protein] dehydratase (n-C10:0) (EC 4.2.1.59), no gene assigned.
- Trans-Dec-2-enoyl-[acyl-carrier protein] ⇌ Cis-dec-3-enoyl-[acyl-carrier protein] (n-C10:1) in the cytosol. Trans-2-decenoyl-ACP isomerase, no gene assigned.
- Cis-dec-3-enoyl-[acyl-carrier protein] (n-C10:1) + H+ + Malonyl-[acyl-carrier protein] → 3-oxo-cis-dodec-5-enoyl-[acyl-carrier protein] + Acyl carrier protein + CO2 in the cytosol. 3-oxoacyl-[acyl-carrier-protein] synthase (n-C12:1) (EC 2.3.1.41), encoded by WP_052590408.1 or WP_052592092.1.
- 3-oxo-cis-dodec-5-enoyl-[acyl-carrier protein] + H+ + NADPH → (R)-3-hydroxy-cis-dodec-5-enoyl-[acyl-carrier protein] + NADP+ in the cytosol. 3-oxoacyl-[acyl-carrier-protein] reductase (n-C12:1) (EC 1.1.1.100), encoded by WP_052590402.1 or WP_052590918.1 or WP_052594983.1 or WP_052594985.1.
- (R)-3-hydroxy-cis-dodec-5-enoyl-[acyl-carrier protein] → H2O + Trans-3-cis-5-dodecenoyl-[acyl-carrier protein] in the cytosol. 3-hydroxyacyl-[acyl-carrier-protein] dehydratase (n-C12:1) (EC 4.2.1.61), no gene assigned.
- H+ + NADPH + Trans-3-cis-5-dodecenoyl-[acyl-carrier protein] → Cis-dodec-5-enoyl-[acyl-carrier protein] (n-C12:1) + NADP+ in the cytosol. Enoyl-[acyl-carrier-protein] reductase (NADPH) (n-C12:1) (EC 1.3.1.10), no gene assigned.
- Cis-dodec-5-enoyl-[acyl-carrier protein] (n-C12:1) + H+ + Malonyl-[acyl-carrier protein] → 3-oxo-cis-myristol-7-eoyl-[acyl-carrier protein] + Acyl carrier protein + CO2 in the cytosol. 3-oxoacyl-[acyl-carrier-protein] synthase (n-C14:1) (EC 2.3.1.41), encoded by WP_052590408.1 or WP_052592092.1.
- 3-oxo-cis-myristol-7-eoyl-[acyl-carrier protein] + H+ + NADPH → (R)-3-hydroxy-cis-myristol-7-eoyl-[acyl-carrier protein] + NADP+ in the cytosol. 3-oxoacyl-[acyl-carrier-protein] reductase (n-C14:1) (EC 1.1.1.100), encoded by WP_052590402.1 or WP_052590918.1 or WP_052594983.1 or WP_052594985.1.
- (R)-3-hydroxy-cis-myristol-7-eoyl-[acyl-carrier protein] → H2O + Trans-3-cis-7-myristoleoyl-[acyl-carrier protein] in the cytosol. 3-hydroxyacyl-[acyl-carrier-protein] dehydratase (n-C14:1) (EC 4.2.1.61), no gene assigned.
- H+ + NADH + Trans-3-cis-7-myristoleoyl-[acyl-carrier protein] → NAD+ + Cis-tetradec-7-enoyl-[acyl-carrier protein] (n-C14:1) in the cytosol. Enoyl-[acyl-carrier-protein] reductase (NADH) (n-C14:1) (EC 1.3.1.9), no gene assigned.
- 2 D-Alanine + ATP ⇌ ADP + D-Alanyl-D-alanine + H+ + Phosphate in the cytosol. D-alanine-D-alanine ligase (reversible) (EC 6.3.2.4), encoded by WP_052591675.1.
- D-Alanyl-D-alanine + ATP + UDP-N-acetylmuramoyl-L-alanyl-D-gamma-glutamyl-meso-2,6-diaminopimelate → ADP + H+ + Phosphate + UDP-N-acetylmuramoyl-L-alanyl-D-glutamyl-meso-2,6-diaminopimeloyl-D-alanyl-D-alanine in the cytosol. UDP-N-acetylmuramoyl-L-alanyl-D-glutamyl-meso-2,6-diaminopimeloyl-D-alanyl-D-alanine synthetase (EC 6.3.2.10), encoded by WP_052593477.1.
- Undecaprenyl phosphate + UDP-N-acetylmuramoyl-L-alanyl-D-glutamyl-meso-2,6-diaminopimeloyl-D-alanyl-D-alanine → Undecaprenyl-diphospho-N-acetylmuramoyl-L-alanyl-D-glutamyl-meso-2,6-diaminopimeloyl-D-alanyl-D-alanine + UMP in the cytosol. Phospho-N-acetylmuramoyl-pentapeptide-transferase (meso-2,6-diaminopimelate) (EC 2.7.8.13), encoded by WP_052593475.1.
- UDP-N-acetyl-D-glucosamine + Undecaprenyl-diphospho-N-acetylmuramoyl-L-alanyl-D-glutamyl-meso-2,6-diaminopimeloyl-D-alanyl-D-alanine → H+ + Undecaprenyl-diphospho-N-acetylmuramoyl-(N-acetylglucosamine)-L-ala-D-glu-meso-2,6-diaminopimeloyl-D-ala-D-ala + UDP in the cytosol. UDP-N-acetylglucosamine-N-acetylmuramyl-(pentapeptide)pyrophosphoryl-undecaprenol N-acetylglucosamine transferase (EC 2.4.1.227), encoded by WP_052593470.1.
- Undecaprenyl-diphospho-N-acetylmuramoyl-(N-acetylglucosamine)-L-ala-D-glu-meso-2,6-diaminopimeloyl-D-ala-D-ala [cytosol] ⇌ Undecaprenyl-diphospho-N-acetylmuramoyl-(N-acetylglucosamine)-L-ala-D-glu-meso-2,6-diaminopimeloyl-D-ala-D-ala [extracellular space]. PBP substrate translocator, encoded by WP_083450557.1.
- Two linked disacharide pentapeptide murein units (uncrosslinked, middle of chain) + Undecaprenyl-diphospho-N-acetylmuramoyl-(N-acetylglucosamine)-L-ala-D-glu-meso-2,6-diaminopimeloyl-D-ala-D-ala → H+ + Three linked disacharide pentapeptide murein units (uncrosslinked, middle of chain) + Undecaprenyl diphosphate in the extracellular space. Murein polymerizing transglycosylase 2 (three linked units), encoded by WP_083450388.1.
- Three linked disacharide pentapeptide murein units (uncrosslinked, middle of chain) → 2 D-Alanine + Three disacharide linked murein units (pentapeptide crosslinked tetrapeptide (A2pm->D-ala) tetrapeptide corsslinked tetrapeptide (A2pm->D-ala)) (middle of chain) in the extracellular space. Murein crosslinking transpeptidase 1A:(A2pm->D-ala) (periplasm), encoded by WP_083450388.1.
- 2 Undecaprenyl-diphospho-N-acetylmuramoyl-(N-acetylglucosamine)-L-ala-D-glu-meso-2,6-diaminopimeloyl-D-ala-D-ala → 2 H+ + Two linked disacharide pentapeptide murein units (uncrosslinked, middle of chain) + 2 Undecaprenyl diphosphate in the extracellular space. Murein polymerizing transglycosylase, encoded by WP_083450388.1.
- Two linked disacharide pentapeptide murein units (uncrosslinked, middle of chain) → D-Alanine + Two disacharide linked murein units, pentapeptide crosslinked tetrapeptide (A2pm->D-ala) (middle of chain) in the extracellular space. Murein crosslinking transpeptidase 1A:(A2pm->D-ala) (periplasm), encoded by WP_083450388.1.
- Two linked disacharide pentapeptide murein units (uncrosslinked, middle of chain) → D-Alanyl-D-alanine + Two disacharide linked murein units, pentapeptide corsslinked tripeptide (A2pm->A2pm) (middle of chain) in the extracellular space. Murein crosslinking transpeptidase 1B:(A2pm->A2pm) (periplasm), encoded by WP_083450388.1.
- Ethanolamine → Acetaldehyde + Ammonium in the cytosol. Ethanolamine ammonia-lyase (EC 4.3.1.7), no gene assigned.
- ATP [cytosol] + CoA [cytosol] + Decanoate (n-C10:0) [periplasm] + H+ [periplasm] → AMP [cytosol] + Decanoyl-CoA (n-C10:0CoA) [cytosol] + H+ [cytosol] + Diphosphate [cytosol]. Fatty-acid-CoA ligase (decanoate transport via vectoral Co-A coupling), encoded by WP_052590281.1 or WP_052595143.1 or WP_052595647.1 or WP_052596069.1.
- Decanoyl-CoA (n-C10:0CoA) + H2O → CoA + Decanoate (n-C10:0) + H+ in the cytosol. Fatty-acid-CoA thioesterase (decanoate) (EC 3.1.2.2), encoded by WP_052593911.1.
- ATP [cytosol] + CoA [cytosol] + Dodecanoate (n-C12:0) [periplasm] + H+ [periplasm] → AMP [cytosol] + Dodecanoyl-CoA (n-C12:0CoA) [cytosol] + H+ [cytosol] + Diphosphate [cytosol]. Fatty-acid-CoA ligase (dodecanoate transport via vectoral Co-A coupling), encoded by WP_052590281.1 or WP_052595143.1 or WP_052595647.1 or WP_052596069.1.
- Dodecanoyl-CoA (n-C12:0CoA) + H2O → CoA + Dodecanoate (n-C12:0) + H+ in the cytosol. Fatty-acid-CoA thioesterase (dodecanoate) (EC 3.1.2.2), encoded by WP_052593911.1.
- ATP [cytosol] + CoA [cytosol] + H+ [periplasm] + Tetradecanoate (n-C14:0) [periplasm] → AMP [cytosol] + H+ [cytosol] + Diphosphate [cytosol] + Tetradecanoyl-CoA (n-C14:0CoA) [cytosol]. Fatty-acid-CoA ligase (tetradecanoate transport via vectoral Co-A coupling), encoded by WP_052590281.1 or WP_052595143.1 or WP_052595647.1 or WP_052596069.1.
- H2O + Tetradecanoyl-CoA (n-C14:0CoA) → CoA + H+ + Tetradecanoate (n-C14:0) in the cytosol. Fatty-acid-CoA thioesterase (tetradecanoate) (EC 3.1.2.2), encoded by WP_052590156.1 or WP_052593911.1.
- ATP [cytosol] + CoA [cytosol] + H+ [periplasm] + Tetradecenoate (n-C14:1) [periplasm] → AMP [cytosol] + H+ [cytosol] + Diphosphate [cytosol] + Tetradecenoyl-CoA (n-C14:1CoA) [cytosol]. Fatty-acid-CoA ligase (tetradecenoate transport via vectoral Co-A coupling), encoded by WP_052590281.1 or WP_052595143.1 or WP_052595647.1.
- H2O + Tetradecenoyl-CoA (n-C14:1CoA) → CoA + H+ + Tetradecenoate (n-C14:1) in the cytosol. Fatty-acid-CoA thioesterase (tetradecenoate), encoded by WP_052593911.1.
- ATP [cytosol] + CoA [cytosol] + H+ [periplasm] + Hexadecanoate (n-C16:0) [periplasm] → AMP [cytosol] + H+ [cytosol] + Palmitoyl-CoA (n-C16:0CoA) [cytosol] + Diphosphate [cytosol]. Fatty-acid-CoA ligase (hexadecanoate transport via vectoral Co-A coupling), encoded by WP_052590281.1 or WP_052595143.1 or WP_052595647.1 or WP_052596069.1.
- H2O + Palmitoyl-CoA (n-C16:0CoA) → CoA + H+ + Hexadecanoate (n-C16:0) in the cytosol. Fatty-acid-CoA thioesterase (hexadecanoate) (EC 3.1.2.22), encoded by WP_052590156.1 or WP_052593911.1.
- ATP [cytosol] + CoA [cytosol] + H+ [periplasm] + Hexadecenoate (n-C16:1) [periplasm] → AMP [cytosol] + H+ [cytosol] + Hexadecenoyl-CoA (n-C16:1CoA) [cytosol] + Diphosphate [cytosol]. Fatty-acid-CoA ligase (hexadecenoate transport via vectoral Co-A coupling), encoded by WP_052590281.1 or WP_052595143.1 or WP_052595647.1.
- H2O + Hexadecenoyl-CoA (n-C16:1CoA) → CoA + H+ + Hexadecenoate (n-C16:1) in the cytosol. Fatty-acid-CoA thioesterase (hexadecenoate), encoded by WP_052590156.1 or WP_052593911.1.
- ATP [cytosol] + CoA [cytosol] + H+ [periplasm] + Octadecanoate (n-C18:0) [periplasm] → AMP [cytosol] + H+ [cytosol] + Diphosphate [cytosol] + Stearoyl-CoA (n-C18:0CoA) [cytosol]. Fatty-acid-CoA ligase (octadecanoate transport via vectoral Co-A coupling), encoded by WP_052590281.1 or WP_052595143.1 or WP_052595647.1.
- H2O + Stearoyl-CoA (n-C18:0CoA) → CoA + H+ + Octadecanoate (n-C18:0) in the cytosol. Fatty-acid-CoA thioesterase (octadecanoate) (EC 3.1.2.2), encoded by WP_052593911.1.
- ATP [cytosol] + CoA [cytosol] + H+ [periplasm] + Octadecenoate (n-C18:1) [periplasm] → AMP [cytosol] + H+ [cytosol] + Octadecenoyl-CoA (n-C18:1CoA) [cytosol] + Diphosphate [cytosol]. Fatty-acid-CoA ligase (octadecenoate transport via vectoral Co-A coupling), encoded by WP_052590281.1 or WP_052595143.1 or WP_052595647.1.
- H2O + Octadecenoyl-CoA (n-C18:1CoA) → CoA + H+ + Octadecenoate (n-C18:1) in the cytosol. Fatty-acid-CoA thioesterase (octadecenoate), encoded by WP_052593911.1.
- ATP [cytosol] + CoA [cytosol] + H+ [periplasm] + Hexanoate (n-C6:0) [periplasm] → AMP [cytosol] + H+ [cytosol] + Hexanoyl-CoA (n-C6:0CoA) [cytosol] + Diphosphate [cytosol]. Fatty-acid-CoA ligase (hexanoate transport via vectoral Co-A coupling), encoded by WP_052590281.1 or WP_052595143.1 or WP_052595647.1 or WP_052596069.1.
- H2O + Hexanoyl-CoA (n-C6:0CoA) → CoA + H+ + Hexanoate (n-C6:0) in the cytosol. Fatty-acid-CoA thioesterase (hexanoate), encoded by WP_052593911.1.
- ATP [cytosol] + CoA [cytosol] + H+ [periplasm] + Octanoate (n-C8:0) [periplasm] → AMP [cytosol] + H+ [cytosol] + Octanoyl-CoA (n-C8:0CoA) [cytosol] + Diphosphate [cytosol]. Fatty-acid-CoA ligase (octanoate transport via vectoral Co-A coupling), encoded by WP_052590281.1 or WP_052595143.1 or WP_052595647.1 or WP_052596069.1.
- H2O + Octanoyl-CoA (n-C8:0CoA) → CoA + H+ + Octanoate (n-C8:0) in the cytosol. Fatty-acid-CoA thioesterase (octanoate), encoded by WP_052593911.1.
- Acetyl-CoA + D-Glucosamine 1-phosphate → N-Acetyl-D-glucosamine 1-phosphate + CoA + H+ in the cytosol. Glucosamine-1-phosphate N-acetyltransferase (EC 2.3.1.157), encoded by WP_052590992.1.
- N-Acetyl-D-glucosamine 1-phosphate + H+ + UTP → Diphosphate + UDP-N-acetyl-D-glucosamine in the cytosol. UDP-N-acetylglucosamine diphosphorylase (EC 2.7.7.23), encoded by WP_052590992.1.
- Phosphoenolpyruvate + UDP-N-acetyl-D-glucosamine → Phosphate + UDP-N-acetyl-3-O-(1-carboxyvinyl)-D-glucosamine in the cytosol. UDP-N-acetylglucosamine 1-carboxyvinyltransferase (EC 2.5.1.7), encoded by WP_052593116.1.
- H+ + NADPH + UDP-N-acetyl-3-O-(1-carboxyvinyl)-D-glucosamine → NADP+ + UDP-N-acetylmuramate in the cytosol. UDP-N-acetylenolpyruvoylglucosamine reductase (EC 1.3.1.98), encoded by WP_052594935.1.
- L-Alanine + ATP + UDP-N-acetylmuramate → ADP + H+ + Phosphate + UDP-N-acetylmuramoyl-L-alanine in the cytosol. UDP-N-acetylmuramoyl-L-alanine synthetase (EC 6.3.2.8), encoded by WP_052593468.1.
- ATP + D-Glutamate + UDP-N-acetylmuramoyl-L-alanine → ADP + H+ + Phosphate + UDP-N-acetylmuramoyl-L-alanyl-D-glutamate in the cytosol. UDP-N-acetylmuramoyl-L-alanyl-D-glutamate synthetase (EC 6.3.2.9), encoded by WP_052593474.1.
- Meso-2,6-Diaminoheptanedioate + ATP + UDP-N-acetylmuramoyl-L-alanyl-D-glutamate → ADP + H+ + Phosphate + UDP-N-acetylmuramoyl-L-alanyl-D-gamma-glutamyl-meso-2,6-diaminopimelate in the cytosol. UDP-N-acetylmuramoyl-L-alanyl-D-glutamyl-meso-2,6-diaminopimelate synthetase (EC 6.3.2.13), encoded by WP_052589147.1.
- CTP + D-Glucose 1-phosphate + H+ ⇌ Diphosphate + CDP-glucose in the cytosol. Alpha-D-glucose cytidylyltransferase (EC 2.7.7.33), encoded by WP_052591010.1.
- CDP-glucose → H2O + CDP-4-dehydro-6-deoxy-D-glucose in the cytosol. CDP glucose 4 6 dehydratase (EC 4.2.1.45), no gene assigned.
- H+ + NADH + CDP-4-dehydro-6-deoxy-D-glucose → H2O + NAD+ + CDP-4-dehydro-3-6-dideoxy-D-glucose in the cytosol. CDP 4 dehydro 6 deoxyglucose reductase, no gene assigned.
- H+ + NADH + CDP-4-dehydro-3-6-dideoxy-D-glucose → NAD+ + CDP-abequose in the cytosol. CDP abequose synthase, no gene assigned.
- CDP-abequose + Undecaprenyl diphosphate galactose-rhamnose-mannose → CDP + H+ + Undecaprenyl diphosphate galactose-rhamnose-mannose-abequose in the cytosol. Abequosyl transferase, no gene assigned.
- Acetyl-CoA + Undecaprenyl diphosphate galactose-rhamnose-mannose-abequose → CoA + Undecaprenyl diphosphate galactose-rhamnose-mannose-abequose-acetyl in the cytosol. O-antigen Acetyl-Transferase, no gene assigned.
- DTTP + D-Glucose 1-phosphate + H+ → DTDPglucose + Diphosphate in the cytosol. Glucose-1-phosphate thymidylyltransferase (EC 2.7.7.24), encoded by WP_052591010.1 or WP_052591498.1 or WP_052594866.1.
- DTDPglucose → DTDP-4-dehydro-6-deoxy-D-glucose + H2O in the cytosol. DTDPglucose 4,6-dehydratase (EC 4.2.1.46), encoded by WP_052591508.1 or WP_052594868.1 or WP_083450518.1.
- DTDP-4-dehydro-6-deoxy-D-glucose → DTDP-4-dehydro-6-deoxy-L-mannose in the cytosol. DTDP-4-dehydrorhamnose 3,5-epimerase (EC 5.1.3.13), encoded by WP_052594864.1.
- DTDP-4-dehydro-6-deoxy-L-mannose + H+ + NADPH → DTDP-L-rhamnose + NADP+ in the cytosol. DTDP-4-dehydrorhamnose reductase (EC 1.1.1.133), encoded by WP_083450340.1.
- DTDP-L-rhamnose + Undecaprenyl diphosphate galactose → DTDP + H+ + Undecaprenyl diphosphate galactose-rhamnose in the cytosol. Rhamnosyl transferase, no gene assigned.
- GDP-D-mannose + Undecaprenyl diphosphate galactose-rhamnose → GDP + H+ + Undecaprenyl diphosphate galactose-rhamnose-mannose in the cytosol. Mannosyl transferase, no gene assigned.
- D-Glucose 1-phosphate + H+ + UTP → Diphosphate + UDPglucose in the cytosol. UTP-glucose-1-phosphate uridylyltransferase (irreversible) (EC 2.7.7.9), encoded by WP_052590950.1.
- H2O + 2 NAD+ + UDPglucose → 3 H+ + 2 NADH + UDP-D-glucuronate in the cytosol. UDPglucose 6-dehydrogenase (EC 1.1.1.22), encoded by WP_052589630.1 or WP_052591311.1.
- D-Fructose 6-phosphate + L-Glutamine → D-Glucosamine 6-phosphate + L-Glutamate in the cytosol. Glutamine-fructose-6-phosphate transaminase (EC 2.6.1.16), encoded by WP_052589543.1 or WP_052590087.1 or WP_052590877.1 or WP_052591126.1 or WP_052597134.1.
- D-Glucosamine 1-phosphate ⇌ D-Glucosamine 6-phosphate in the cytosol. Phosphoglucosamine mutase (EC 5.4.2.10), no gene assigned.
- D-Glutamate ⇌ L-Glutamate in the cytosol. Glutamate racemase (EC 5.1.1.3), encoded by WP_052591296.1 or WP_052593990.1.
- H2O + 1D-myo-Inositol 1-phosphate → Myo-Inositol + Phosphate in the cytosol. Myo-inositol 1-phosphatase (EC 3.1.3.25), encoded by WP_052591794.1 or WP_052595226.1 or WP_052597121.1.
- H2O + Undecaprenyl diphosphate → H+ + Phosphate + Undecaprenyl phosphate in the cytosol. Undecaprenyl-diphosphatase, encoded by WP_052593825.1.
- 2 H+ + Undecaprenyl phosphate + UDPgalactose → UMP + Undecaprenyl diphosphate galactose in the cytosol. Undecaprenol-phosphate galactosephosphotransferase, no gene assigned.
- GDP-D-mannose + H2O → GMP + 2 H+ + D-Mannose 1-phosphate in the cytosol. GDP-mannose phyrophosphatase (EC 3.6.1.21), no gene assigned.
- GDP + H+ + D-Mannose 1-phosphate → GDP-D-mannose + Phosphate in the cytosol. Mannose-1-phosphate guanylyltransferase (GDP) (EC 2.7.7.22), encoded by WP_052591354.1 or WP_052592453.1.

Genes: WP_052590402.1, WP_052590918.1, WP_052594983.1, WP_052594985.1, WP_052590408.1, WP_052592092.1, WP_052593787.1, WP_052591675.1, WP_052593911.1, WP_052590156.1, WP_052590281.1, WP_052595143.1, WP_052595647.1, WP_052596069.1, WP_052590992.1, WP_052591010.1, WP_052591498.1, WP_052594866.1, WP_052590950.1, WP_052589543.1, WP_052590087.1, WP_052590877.1, WP_052591126.1, WP_052597134.1, WP_052591296.1, WP_052593990.1, WP_052591354.1, WP_052592453.1, WP_083450388.1, WP_052591794.1, WP_052595226.1, WP_052597121.1, WP_052593475.1, WP_052594864.1, WP_083450340.1, WP_052591508.1, WP_052594868.1, WP_083450518.1, WP_052589147.1, WP_083450557.1, WP_052593116.1, WP_052593470.1, WP_052593474.1, WP_052593468.1, WP_052594935.1, WP_052593825.1, WP_052589630.1, WP_052591311.1, WP_052593477.1